Target: Serpina3f
Organism: Mus musculus (translated from human by orthology)
Evidence: text mining, prediction, high-throughput screens or automatic expansion of pathway diagrams; not curated as such by hand
Identifier: Q80X76
Protein name: Serine protease inhibitor A3F

Text-mined or predicted regulation:
- Fos (Protein c-Fos) induces transcription of Serpina3f [GEREDB, PAZAR, DoRothEA confidence D; PMID 10828073, 11027208]
- Stat5b (Signal transducer and activator of transcription 5B) induces transcription of Serpina3f [ExTRI; PMID 20702579, 8636096]
- Cebpb (CCAAT/enhancer-binding protein beta) induces transcription of Serpina3f [GEREDB; PMID 10594926]
- Cebpg (CCAAT/enhancer-binding protein gamma) induces transcription of Serpina3f [ExTRI; PMID 8611141]
- Nr4a1 (Nuclear receptor subfamily 4 group A member 1) induces transcription of Serpina3f [ExTRI; PMID 18248459]
- Sp1 induces transcription of Serpina3f [ExTRI, RegNetwork, TRED, DoRothEA confidence D; PMID 22246292]
- Stat1 induces transcription of Serpina3f [ORegAnno, PAZAR, DoRothEA confidence D; PMID 9461605]
- Zbtb7b (Zinc finger and BTB domain-containing protein 7B) induces transcription of Serpina3f [ExTRI; PMID 22246292]
- Transcription factors without a cited paper, each regulates transcription of Serpina3f: Cebpa, Esr1, Foxa1, Gata3, Tfap2c [PAZAR, DoRothEA confidence D]; Crem [TRRUST, DoRothEA confidence D]; Ctcf, Ep300, Gata2, Hdac2, Tal1 [ENCODE-distal]
- Transcription factors without a cited paper, each induces transcription of Serpina3f: Nfic [TRRUST, DoRothEA confidence D]